# Cell wall organisation > sporopollenin > export

Organism: Davidia involucrata
Source: MapMan bin assignment (PLAZA 5.0)

Cell wall organisation > sporopollenin > export > sporopollenin precursor exporter (1):
- Dinv10357

Identifier: 21.8.2
Parent bin: Cell wall organisation > sporopollenin
Child terms with annotated genes: Cell wall organisation > sporopollenin > export > sporopollenin precursor exporter (1)
